A KEGG organism pathway
Organism: Cynara cardunculus var. scolymus (artichoke) (Eukaryotes > Plants > Eudicots > Daisy family)
The steps and any description are KEGG's general ones. This genome's genes are matched to them by orthology.

Reaction sequence 1:
Step 1: D-Fructose 6-phosphate => D-Glucosamine 6-phosphate. L-Glutamine + D-Fructose 6-phosphate <=> L-Glutamate + D-Glucosamine 6-phosphate (R00768, EC 2.6.1.16). Catalysed by glutamine---fructose-6-phosphate transaminase (isomerizing): 112519451.
Step 2: D-Glucosamine 6-phosphate => N-Acetyl-D-glucosamine 6-phosphate. Acetyl-CoA + D-Glucosamine 6-phosphate <=> CoA + N-Acetyl-D-glucosamine 6-phosphate (R02058, EC 2.3.1.4). Catalysed by glucosamine-phosphate N-acetyltransferase: 112500534.
Step 3: N-Acetyl-D-glucosamine 6-phosphate <=> N-Acetyl-alpha-D-glucosamine 1-phosphate (R08193, EC 5.4.2.3). Catalysed by phosphoacetylglucosamine mutase: 112522118.
Step 4: N-Acetyl-alpha-D-glucosamine 1-phosphate => UDP-N-acetyl-alpha-D-glucosamine. UTP + N-Acetyl-alpha-D-glucosamine 1-phosphate <=> Diphosphate + UDP-N-acetyl-alpha-D-glucosamine (R00416, EC 2.7.7.23). Catalysed by UDP-N-acetylglucosamine/UDP-N-acetylgalactosamine diphosphorylase: 112511099.

Reaction sequence 2:
Step 1: alpha-D-Glucose => alpha-D-Glucose 6-phosphate. ATP + alpha-D-Glucose <=> ADP + alpha-D-Glucose 6-phosphate (R01786, EC 2.7.1.1). Catalysed by hexokinase: LOC112516816 (112516816), LOC112518957 (112518957), LOC112511222 (112511222), LOC112513013 (112513013), LOC112521575 (112521575), LOC112516593 (112516593).
Step 2: alpha-D-Glucose 6-phosphate <=> D-Glucose 1-phosphate. D-Glucose 1-phosphate <=> alpha-D-Glucose 6-phosphate (R00959, EC 5.4.2.2). Catalysed by phosphoglucomutase: LOC112502059 (112502059), LOC112526007 (112526007), LOC112523619 (112523619).
Step 3: D-Glucose 1-phosphate <=> UDP-glucose. UTP + D-Glucose 1-phosphate <=> Diphosphate + UDP-glucose (R00289, EC 2.7.7.64, 2.7.7.9). Catalysed by UTP--glucose-1-phosphate uridylyltransferase: 112512053, 112515292; UDP-sugar pyrophosphorylase: 112523107, 112522223.

Reaction sequence 3:
Step 1: UDP-glucose => UDP-glucuronate. UDP-glucose + H2O + 2 NAD+ <=> UDP-glucuronate + 2 NADH + 2 H+ (R00286, EC 1.1.1.22). Catalysed by UDPglucose 6-dehydrogenase: LOC112509589 (112509589), LOC112508450 (112508450), LOC112511439 (112511439), LOC112515289 (112515289), LOC112513351 (112513351), LOC112528039 (112528039).
Step 2: UDP-glucuronate => UDP-D-xylose. UDP-glucuronate <=> UDP-D-xylose + CO2 (R01384, EC 4.1.1.35). Catalysed by UDP-glucuronate decarboxylase: 112506658, 112507746, 112501574, 112505383, 112513681, 112524125, 112519130, 112512217; UDP-apiose/xylose synthase: 112519096, 112527792, 112520788.
Step 3: UDP-D-xylose <=> UDP-L-arabinose. UDP-L-arabinose <=> UDP-D-xylose (R01473, EC 5.1.3.5). Catalysed by UDP-arabinose 4-epimerase: 112502438, 112522656, 112519678.

Reaction sequence 4:
Step 1: D-Mannose => D-Mannose 6-phosphate. ATP + D-Mannose <=> ADP + D-Mannose 6-phosphate (R01326, EC 2.7.1.1). Catalysed by hexokinase: LOC112516816, LOC112518957, LOC112511222, LOC112513013, LOC112521575, LOC112516593.
Step 2: D-Mannose 6-phosphate <=> D-Mannose 1-phosphate (R01818, EC 5.4.2.8). Catalysed by phosphomannomutase: 112526513.
Step 3: D-Mannose 1-phosphate <=> GDP-mannose. GTP + D-Mannose 1-phosphate <=> Diphosphate + GDP-mannose (R00885, EC 2.7.7.13). Catalysed by mannose-1-phosphate guanylyltransferase: 112508848, 112510089, 112525229, 112515753.

Reaction sequence 5:
Step 1: L-Arabinose => beta-L-Arabinose 1-phosphate. ATP + L-Arabinose <=> ADP + beta-L-Arabinose 1-phosphate (R01754, EC 2.7.1.46). Catalysed by L-arabinokinase: 112527702.
Step 2: beta-L-Arabinose 1-phosphate <=> UDP-L-arabinose. UTP + beta-L-Arabinose 1-phosphate <=> Diphosphate + UDP-L-arabinose (R03077, EC 2.7.7.64). Catalysed by UDP-sugar pyrophosphorylase: 112523107, 112522223.

Reaction sequence 6:
Step 1: myo-Inositol => D-Glucuronate. myo-Inositol + Oxygen <=> D-Glucuronate + H2O (R01184, EC 1.13.99.1). Catalysed by inositol oxygenase: 112506568, 112509358.
Step 2: D-Glucuronate => D-Glucuronate 1-phosphate. ATP + D-Glucuronate <=> ADP + D-Glucuronate 1-phosphate (R01476, EC 2.7.1.43). Catalysed by glucuronokinase: 112513805.
Step 3: D-Glucuronate 1-phosphate <=> UDP-glucuronate. UTP + D-Glucuronate 1-phosphate <=> Diphosphate + UDP-glucuronate (R01381, EC 2.7.7.64). Catalysed by UDP-sugar pyrophosphorylase: 112523107, 112522223.

Reaction sequence 7:
Step 1: L-Fucose => L-Fucose 1-phosphate. ATP + L-Fucose <=> ADP + L-Fucose 1-phosphate (R03161, EC 2.7.1.52). Catalysed by fucokinase / fucose-1-phosphate guanylyltransferase: LOC112526343 (112526343).
Step 2: L-Fucose 1-phosphate <=> GDP-L-fucose. GTP + L-Fucose 1-phosphate <=> Diphosphate + GDP-L-fucose (R01951, EC 2.7.7.30). Catalysed by fucokinase / fucose-1-phosphate guanylyltransferase: LOC112526343.

Further reactions:
N-Acetyl-alpha-D-galactosamine 1-phosphate <=> UDP-N-acetyl-D-galactosamine. UTP + N-Acetyl-alpha-D-galactosamine 1-phosphate <=> Diphosphate + UDP-N-acetyl-D-galactosamine (R10183, EC 2.7.7.83). Catalysed by UDP-N-acetylglucosamine/UDP-N-acetylgalactosamine diphosphorylase: 112511099.
D-Fructose 6-phosphate <=> D-Mannose 6-phosphate. D-Mannose 6-phosphate <=> D-Fructose 6-phosphate (R00772, EC 5.3.1.8). Catalysed by mannose-6-phosphate isomerase: 112503987, 112519161, 112524950.
alpha-D-Galactose 1-phosphate <=> UDP-alpha-D-galactose. UDP-glucose + alpha-D-Galactose 1-phosphate <=> D-Glucose 1-phosphate + UDP-alpha-D-galactose (R00955, EC 2.7.7.12). Catalysed by UDPglucose--hexose-1-phosphate uridylyltransferase: 112501538.
UDP-glucuronate <=> UDP-D-galacturonate (R01385, EC 5.1.3.6). Catalysed by UDP-glucuronate 4-epimerase: 112501152, 112507629, 112516862, 112529412, 112522027, 112521445, 112523471, 112526682, 112528789, 112514305.
UDP-glucose <=> UDP-alpha-D-galactose (R00291, EC 5.1.3.2). Catalysed by UDP-glucose 4-epimerase: LOC112527419 (112527419), LOC112527433 (112527433), LOC112529330 (112529330), LOC112521138 (112521138), LOC112529244 (112529244).
Chitin => N-Acetyl-D-glucosamine. Chitin + H2O <=> N-Acetyl-D-glucosamine + Chitin (R01206, EC 3.2.1.14). Catalysed by chitinase: 112501906, 112507740, 112509917, 112501770, 112520980, 112527512, 112513221, 112512299, 112518430, 112529062, 112529172, 112529173, 112512957, 112516377, 112528905, 112529154, 112529156, 112512496; basic endochitinase B: LOC112515259 (112515259), LOC112515260 (112515260).
D-Glucosamine => D-Glucosamine 6-phosphate. ATP + D-Glucosamine <=> ADP + D-Glucosamine 6-phosphate (R01961, EC 2.7.1.1). Catalysed by hexokinase: LOC112516816, LOC112518957, LOC112511222, LOC112513013, LOC112521575, LOC112516593.
Chitin => Chitobiose. Chitin + H2O <=> Chitobiose + Chitin (R02334, EC 3.2.1.14). Catalysed by chitinase: 112501906, 112507740, 112509917, 112501770, 112520980, 112527512, 112513221, 112512299, 112518430, 112529062, 112529172, 112529173, 112512957, 112516377, 112528905, 112529154, 112529156, 112512496; basic endochitinase B: LOC112515259, LOC112515260.
Chitobiose => N-Acetyl-D-glucosamine. Chitobiose + H2O <=> 2 N-Acetyl-D-glucosamine (R00022, EC 3.2.1.52). Catalysed by hexosaminidase: 112505026, 112509685, 112523684, 112524892.
alpha-D-Glucose 6-phosphate <=> beta-D-Fructose 6-phosphate (R02740, EC 5.3.1.9). Catalysed by glucose-6-phosphate isomerase: 112509369, 112510404, 112514519.
alpha-D-Glucose 6-phosphate <=> D-Fructose 6-phosphate (R13199, EC 5.3.1.9). Catalysed by glucose-6-phosphate isomerase: 112509369, 112510404, 112514519.
D-Glucose 1-phosphate <=> ADP-glucose. ATP + D-Glucose 1-phosphate <=> Diphosphate + ADP-glucose (R00948, EC 2.7.7.27). Catalysed by glucose-1-phosphate adenylyltransferase: 112506755, 112501027, 112500336, 112514332, 112522583, 112513330.
UDP-glucose => UDP-6-sulfoquinovose. UDP-glucose + Sulfite <=> UDP-6-sulfoquinovose + H2O (R05775, EC 3.13.1.1). Catalysed by UDP-sulfoquinovose synthase: 112527401.
UDP-glucuronate => UDP-apiose. UDP-glucuronate <=> UDP-apiose + CO2 (R01386). Catalysed by UDP-apiose/xylose synthase: 112519096, 112527792, 112520788.
UDP-D-xylose => 1,4-beta-D-Xylan. UDP-D-xylose + 1,4-beta-D-Xylan <=> UDP + 1,4-beta-D-Xylan (R03928, EC 2.4.2.24). Catalysed by 1,4-beta-D-xylan synthase: 112518315.
1,4-beta-D-Xylan => D-Xylose. D-Xylose + 1,4-beta-D-Xylan <=> 1,4-beta-D-Xylan + H2O (R01433, EC 3.2.1.37). Catalysed by xylan 1,4-beta-xylosidase: 112500955, 112501056, 112501067, 112516739.
UDP-L-arabinose <=> UDP-L-arabinofuranose (R09009, EC 5.4.99.30). Catalysed by reversibly glycosylated polypeptide / UDP-arabinopyranose mutase: 112508924, 112507475, 112514660, 112510487, 112524530, 112523860, 112511085, 112515372.
Arabinan => L-Arabinose. Arabinan + H2O <=> Arabinan + L-Arabinose (R01762, EC 3.2.1.55). Catalysed by alpha-L-arabinofuranosidase: 112508239, 112514757.
GDP-mannose <=> GDP-L-galactose (R00889, EC 5.1.3.18). Catalysed by GDP-D-mannose 3', 5'-epimerase: 112529231.
GDP-mannose <=> GDP-L-gulose (R07672, EC 5.1.3.18). Catalysed by GDP-D-mannose 3', 5'-epimerase: 112529231.
alpha-D-Galactose 1-phosphate <=> UDP-alpha-D-galactose. UTP + alpha-D-Galactose 1-phosphate <=> Diphosphate + UDP-alpha-D-galactose (R00502, EC 2.7.7.64). Catalysed by UDP-sugar pyrophosphorylase: 112523107, 112522223.
1-Phospho-alpha-D-galacturonate => D-Galacturonate. ATP + D-Galacturonate <=> ADP + 1-Phospho-alpha-D-galacturonate (R01980, EC 2.7.1.44). Catalysed by galacturonokinase: 112500265.
UDP-D-galacturonate => Pectin. n UDP-D-galacturonate <=> n UDP + Pectin (R05191, EC 2.4.1.43). Catalysed by alpha-1,4-galacturonosyltransferase: 112508511, 112502321, 112507066, 112511470, 112527387, 112528292, 112518102, 112529269, 112527920, 112522581, 112515564, 112518693, 112525879, 112518685.
GDP-L-fucose <=> GDP-4-dehydro-6-deoxy-D-mannose. GDP-L-fucose + NADP+ <=> GDP-4-dehydro-6-deoxy-D-mannose + NADPH + H+ (R05692, EC 1.1.1.271). Catalysed by GDP-L-fucose synthase: 112517357.
D-Fructose => D-Fructose 6-phosphate. ATP + D-Fructose <=> ADP + D-Fructose 6-phosphate (R00760, EC 2.7.1.1, 2.7.1.4). Catalysed by hexokinase: LOC112516816, LOC112518957, LOC112511222, LOC112513013, LOC112521575, LOC112516593; fructokinase: 112502063, 112502322, 112502324, 112504378, 112518903, 112519255, 112522432.
alpha-D-Xylose 1-phosphate <=> UDP-D-xylose. UTP + alpha-D-Xylose 1-phosphate <=> Diphosphate + UDP-D-xylose (R01471, EC 2.7.7.64). Catalysed by UDP-sugar pyrophosphorylase: 112523107, 112522223.
N-Acetyl-D-galactosamine => N-Acetyl-alpha-D-galactosamine 1-phosphate. N-Acetyl-D-galactosamine + ATP <=> N-Acetyl-alpha-D-galactosamine 1-phosphate + ADP (R08967, EC 2.7.1.157). Catalysed by N-acetylgalactosamine kinase: 112527306, 112522162.

Other genes on the map:
112507542: NADH-cytochrome b5 reductase-like protein [K00326; EC 1.6.2.2]
112507773: NADH--cytochrome b5 reductase 1-like [K00326; EC 1.6.2.2]
112516820: NADH-cytochrome b5 reductase-like protein [K00326; EC 1.6.2.2]
112512385: NADH--cytochrome b5 reductase 1-like [K00326; EC 1.6.2.2]
LOC112500804 (112500804): trifunctional UDP-glucose 4,6-dehydratase/UDP-4-keto-6-deoxy-D-glucose 3,5-epimerase/UDP-4-keto-L-rhamnose-reductase RHM1 [K12450; EC 4.2.1.76]
LOC112506339 (112506339): bifunctional dTDP-4-dehydrorhamnose 3,5-epimerase/dTDP-4-dehydrorhamnose reductase-like [K12450; EC 4.2.1.76]
LOC112506341 (112506341): trifunctional UDP-glucose 4,6-dehydratase/UDP-4-keto-6-deoxy-D-glucose 3,5-epimerase/UDP-4-keto-L-rhamnose-reductase RHM1-like [K12450; EC 4.2.1.76]
LOC112506634 (112506634): trifunctional UDP-glucose 4,6-dehydratase/UDP-4-keto-6-deoxy-D-glucose 3,5-epimerase/UDP-4-keto-L-rhamnose-reductase RHM1 [K12450; EC 4.2.1.76]
LOC112522044 (112522044): trifunctional UDP-glucose 4,6-dehydratase/UDP-4-keto-6-deoxy-D-glucose 3,5-epimerase/UDP-4-keto-L-rhamnose-reductase RHM2-like [K12450; EC 4.2.1.76]
LOC112499631 (112499631): bifunctional dTDP-4-dehydrorhamnose 3,5-epimerase/dTDP-4-dehydrorhamnose reductase-like [K12451; EC 5.1.3.-, 1.1.1.-]
LOC112521211 (112521211): bifunctional dTDP-4-dehydrorhamnose 3,5-epimerase/dTDP-4-dehydrorhamnose reductase-like [K12451; EC 5.1.3.-, 1.1.1.-]
LOC112527665 (112527665): bifunctional dTDP-4-dehydrorhamnose 3,5-epimerase/dTDP-4-dehydrorhamnose reductase [K12451; EC 5.1.3.-, 1.1.1.-]
112512967: GDP-mannose 4,6 dehydratase 1-like [K01711; EC 4.2.1.47]
112515351: GDP-mannose 4,6 dehydratase 1 [K01711; EC 4.2.1.47]

The pathway described above: Amino sugar and nucleotide sugar metabolism - Cynara cardunculus var. scolymus (artichoke)
KEGG pathway ccav00520
Class: Metabolism > Glycan biosynthesis and metabolism

Modules complete in this genome:
UDP-Glc biosynthesis, Glc => UDP-Glc (M00549)
UDP-GlcNAc biosynthesis, eukaryotes, Fru-6P => UDP-GlcNAc (M00892)
UDP-L-Ara biosynthesis, L-Ala => UDP-L-Ala (M00998)
UDP-Xyl/L-Ara biosynthesis, UDP-Glc => UDP-Xyl => UDP-L-Ala (M00997)
UDP-GlcA/GalA biosynthesis, UDP-Glc => UDP-GlcA => UDP-GalA (M00999)
UDP-GlcA biosynthesis, myo-inositol => GlcA => UDP-GlcA (M00994)
UDP-GlcNAc biosynthesis, GlcNAc => UDP-GlcNAc (M01003)
GDP-Man biosynthesis, Man => GDP-Man (M01015)
GDP-L-Fuc biosynthesis, L-Fuc => GDP-L-Fuc (M01001)
GDP-Man biosynthesis, Fru-6P => GDP-Man (M01000)
